(R)-pantothenate biosynthesis in Klebsiella aerogenes KCTC 2190

Class: Cofactor biosynthesis. Proteins placed by automatic annotation (unreviewed entries).

Sub-pathway: (R)-pantoate from 3-methyl-2-oxobutanoate
Step 1 of 2: 3-methyl-2-oxobutanoate hydroxymethyltransferase (EC 2.1.2.11). Genes: panB (EAE_11495, A0A0H3FRD0)
  (6R)-5,10-methylene-5,6,7,8-tetrahydrofolate + 3-methyl-2-oxobutanoate + H2O = 2-dehydropantoate + (6S)-5,6,7,8-tetrahydrofolate [RHEA:11824]
Step 2 of 2: 2-dehydropantoate 2-reductase (EC 1.1.1.169). Genes: EAE_12600 (A0A0H3FS01), EAE_16640 (A0A0H3FUH6)
  (R)-pantoate + NADP(+) = 2-dehydropantoate + NADPH + H(+) [RHEA:16233]

Sub-pathway: beta-alanine from L-aspartate
Step 1 of 1: aspartate 1-decarboxylase (EC 4.1.1.11). Genes: panD (EAE_11485, A0A0H3FWM4)
  L-aspartate + H(+) = beta-alanine + CO2 [RHEA:19497]

Sub-pathway: (R)-pantothenate from (R)-pantoate and beta-alanine
Step 1 of 1: pantoate--beta-alanine ligase (AMP-forming) (EC 6.3.2.1). Genes: panC (EAE_11490, A0A0H3FNZ7)
  (R)-pantoate + beta-alanine + ATP = (R)-pantothenate + AMP + diphosphate + H(+) [RHEA:10912]
